# Aspergillus leporis CBS 151.66 v1.0 (Asplep1)

Carbohydrate-active enzymes of this genome, by CAZy family (JGI protein ids).
Taxonomy ID: 41062
Lineage: cellular organisms; Eukaryota; Opisthokonta; Fungi; Dikarya; Ascomycota; saccharomyceta; Pezizomycotina; leotiomyceta; Eurotiomycetes; Eurotiomycetidae; Eurotiales; Aspergillaceae; Aspergillus; Aspergillus subgen. Circumdati
PMID: 32107379
Glycoside Hydrolases (GH) in 298 proteins; GlycosylTransferases (GT) in 131 proteins; Polysaccharide Lyases (PL) in 22 proteins; Carbohydrate Esterases (CE) in 27 proteins; Auxiliary Activitys (AA) in 70 proteins; Carbohydrate-Binding Modules (CBM) in 56 proteins

GH1
  188682
  164621
  202078
  197674
GH2
  202010
  200897
  183967
  179835
  201126
  181339
  161388
  159942
GH3
  196862
  188794
  103277
  200041
  198019
  187959
  193826
  199059
  184640
  201447
  154599
  162305
  202007
  46107
  202085
  161337
  161206
  112848
  202304
  139892
GH5
  154905
  170251
  189658
  162651
  158691
  155332
  177733
  152232
  32371
  145471
  162178
  175004
  7888
  154349
GH5+CBM1
  161243
GH6
  198944
GH7
  154314
  93249
  129356
GH10
  200483
  198370
  201870
  194905
  78785
GH11
  199145
  162913
  45500
GH12
  184666
  175060
  157702
  171150
GH13
  183749
  162242
  181019
  201520
  202032
  190153
  182435
  202146
  181018
GH13+CBM20
  200321
GH13+GH133
  189023
GH13+GT5
  161851
  10944
  22056
GH15
  168232
  198034
GH15+CBM20
  1575
GH16
  173559
  174990
  153247
  195706
  197927
  198167
  37166
  174944
  192876
  115196
  171470
  119120
  163326
GH17
  191281
  179248
  23044
  7461
GH18
  197019
  194058
  115546
  174080
  197438
  155083
  157993
  155043
  163013
  201043
  187194
  176243
  180317
  195401
  162082
  176314
  200203
GH18+CBM18
  29148
GH18+CBM19
  196907
GH20
  36665
  198396
GH20+CE16
  197656
GH24
  199133
GH25
  190602
GH27
  155295
GH27+CBM13
  178496
GH27+CBMnc
  151886
GH28
  149263
  157354
  199694
  198803
  196786
  198695
  195384
  178795
  190226
  164743
  168195
  201828
  160857
  155408
  161122
GH28+CBM48+GH13
  201580
GH31
  158977
  143311
  154860
  200420
  170868
  194210
  200375
  197710
  177049
  87848
GH32
  193532
  135522
  162541
  162542
  201937
  164312
  198564
GH33
  200352
GH35
  201118
  201101
  198131
  155448
GH36
  198884
  115835
  181481
GH37
  165172
GH38
  168031
GH43
  91237
  198084
  187014
  178687
  199045
  151904
  154748
  37082
  161555
  70145
  193463
  199677
  201267
GH43+CBM35
  200750
  193094
GH43+CBM91
  152580
  201589
  194430
  197717
  199795
GH43+CBMnc
  200276
  199941
GH47
  54968
  163449
  197873
  37708
  192118
  159754
GH51
  199783
  32809
  168387
GH53
  197063
GH54+CBM42
  200299
GH55
  172429
  196757
  193061
GH62
  196588
  162908
  189901
  193234
  195827
  200481
GH63
  190196
GH65
  153530
GH67
  182563
GH71
  195393
  202246
  185532
  163564
  124877
  159189
  188864
GH71+CBM24+CBM24
  197558
GH71+CBM24+CBM24+CBM24+CBM24
  199848
  198503
GH72
  165961
  178590
  201289
GH72+CBM43
  11649
  170199
  159006
  23120
GH75
  153276
  163027
  163632
  27024
GH76
  202188
  162853
  124469
  184352
  182635
  197691
  168480
  198485
  198694
  194332
GH78
  197676
  152652
  197226
  157560
GH79
  199242
  199239
GH81
  201886
GH88
  155230
  153695
GH89
  197419
GH92
  190158
  201482
  201742
  197154
  198123
  165853
GH93
  158866
  201066
  31233
GH95
  197232
  199746
GH105
  197671
  170772
  197910
GH114
  49540
GH125
  168991
GH128
  173188
GH131
  200624
  201176
GH132
  172711
  169497
GH134
  163033
  193448
  59498
GH135
  181309
  49596
  191096
GH142
  152411
  152411
GH154
  8776
GHnc
  153232
  174507
  199439
  188686
  185831
  171656
GT1
  197951
  159318
  152589
  172131
  8731
  159317
  178689
  199999
  197716
  154896
  157728
  112839
  199389
  152590
  165150
  152588
GT2
  190468
  191545
  199631
  155169
  181825
  82619
  173703
  178833
  181444
  196471
  162200
  176088
  169712
  180682
  191834
GT3
  191490
GT4
  201440
  192842
  125081
  171815
  167730
  37838
  142555
  153630
GT8
  164169
  80365
GT15
  139424
  80988
  130259
GT20
  195088
  184725
  94453
  170708
  168980
  169617
  54286
GT21
  170109
GT22
  167208
  152860
  187375
  190538
GT24
  172097
GT31
  195802
  143286
  186252
  158460
GT32
  178769
  37134
  123862
  22086
  163757
  174029
  78388
  28207
  168578
  158191
GT33
  155585
GT34
  56996
  144003
GT35
  167009
GT39
  42136
  168676
  112543
GT41
  37075
GT48
  159758
GT50
  181334
GT57
  188639
  169001
GT58
  162389
GT59
  191438
GT62
  171653
  192711
  192273
GT66
  17587
GT69
  173490
  197968
GT71
  201740
  180435
  167719
  194993
  182868
  68699
GT76
  98092
GT90
  119117
  197967
GT90+GT8
  187894
GTnc
  75610
  29117
  62020
  183309
  196195
  102734
  199027
  198145
  170798
  200214
  194512
  166512
  195104
  180608
  164163
  173862
  173702
  186110
  200308
  124217
  158643
  156733
  199544
  187843
  8116
PL1
  165881
  162769
  170470
  155559
  193577
  197053
  201421
  179320
  202178
PL3
  195759
  199290
  180031
PL4
  196768
  188685
  200036
PL9
  200951
PL20
  183774
  186256
  168445
PL26
  151852
  151851
  199093
CE1
  201017
  181983
CE4
  14556
  202042
CE4+CBM18
  172391
CE5
  197958
  197569
  159527
  63803
  189709
  115338
CE8
  161483
  198644
  198225
CE9
  139854
CE12
  201988
  198607
  193607
CE15
  190464
CE16
  200407
CEnc
  155820
  155788
  189848
  161519
  201662
AA1
  63127
  192871
  200336
  152234
  202149
  202216
  198752
  197292
  200500
AA2
  51192
  9915
AA3
  199419
  191958
  199790
  153044
  159423
  201283
  192276
  67844
  162112
  200620
  163853
  197441
  41560
  197073
  199460
  160658
  198626
  95310
  197143
  139857
  188672
  199374
  199927
  199396
  65466
  200454
AA4
  191603
AA6
  85468
  156888
AA7
  197690
  185525
AA8
  160580
AA8+AA3
  12615
  173896
AA9
  189865
  180664
  169199
  154087
  199796
  201168
  195825
  172818
  190846
  170839
AA9+CBM1
  197184
  193235
AA11
  199570
  200510
  139040
  166056
AA13
  196864
AA13+CBM20
  200667
AA14
  198197
AA16
  151510
CBM1+GH5
  198947
CBM18+CBM18+GH18
  196212
  186599
  155042
CBM18+GH16
  174477
CBM18+GH18
  197714
  163739
CBM21
  199184
CBM32+AA5
  200475
  196842
  158308
CBM48
  51605
CBM50
  162320
  170800
  158045
  199122
CBM50+CBM50+CBM50
  186741
  162691
  155828
  158843
CBM50+CBM50+CBM50+CBM50
  162703
  158362
  186600
CBM63
  97891
CBM87+CE18
  168092
CBMnc
  153724
CBMnc+GH78
  162170